A KEGG organism pathway
Organism: Notechis scutatus (mainland tiger snake) (Eukaryotes > Animals > Reptiles > Squamata)
The steps and any description are KEGG's general ones. This genome's genes are matched to them by orthology.

## Interactions and regulation (reference wiring, genes placed by orthology)
* SUGT1 activates NOD1.
* NOD1 activates ATG16L1 and RIPK2/113426019 [RIPK2].
* ATG16L1 binds ATG5 and ATG12.
* ATG16L1 activates GABARAPL1 group (GABARAPL1, GABARAPL2, GABARAP, MAP1LC3C, MAP1LC3A, MAP1LC3B, 113416109 [MAP1LC]).
* ATG12 activates GABARAPL1 group.
* ATG5 binds ATG12.
* ATG5 activates GABARAPL1 group.
* RIPK2/113426019 [RIPK2] activates IKBKG.
* IKBKG binds CHUK/IKBKB.
* CHUK/IKBKB phosphorylates NFKBIA/NFKBIB.
* NFKBIA/NFKBIB dissociates from NFKB1.
* NFKB1 activates IL1B, 113420918 [IL18], IL6, TNF, 113420044 [IL8]/113420048 [IL8], 113417917 [CXCL1_2_3] and 113414557 [CCL5]/113429214 [CCL5]/113429219 [CCL5].
* RIPK2/113426019 [RIPK2] activates TAB1/TAB2/TAB3 and TRAF3.
* TAB1/TAB2/TAB3 binds MAP3K7.
* MAP3K7 activates CHUK/IKBKB, MAPK1/113421765 [ERK], MAPK10/MAPK9/MAPK8 and MAPK12 group (MAPK12, MAPK11, MAPK13, MAPK14, 113418976 [P38], 113418977 [P38]) by phosphorylation.
* MAPK1/113421765 [ERK] activates JUN by phosphorylation.
* JUN activates IL1B, 113420918 [IL18], IL6, TNF, 113420044 [IL8]/113420048 [IL8], 113417917 [CXCL1_2_3] and 113414557 [CCL5]/113429214 [CCL5]/113429219 [CCL5].
* MAPK12 group activates JUN by phosphorylation.
* MAPK10/MAPK9/MAPK8 activates JUN by phosphorylation.
* SHARPIN/RBCK1/113429378 [RNF31] activates RIPK2/113426019 [RIPK2] by ubiquitination.
* XIAP activates RIPK2/113426019 [RIPK2] by ubiquitination.
* 113417299 [BIRC2_3] activates RIPK2/113426019 [RIPK2] by ubiquitination.
* 113430781 [TRIP6] activates RIPK2/113426019 [RIPK2].
* CARD9 activates RIPK2/113426019 [RIPK2].
* TRAF2/TRAF5/TRAF6 activates RIPK2/113426019 [RIPK2].
* TNFAIP3 activates RIPK2/113426019 [RIPK2].
* IRF3/IRF7 activates 113420402 [IFNA] group (113420402 [IFNA], 113430413 [IFNA], 113430433 [IFNA], 113430434 [IFNA], 113430553 [IFNA]).
* CTSB activates 113429750 [NLRP3]/113430217 [NLRP3].
* 113429750 [NLRP3]/113430217 [NLRP3] binds PYCARD.
* PYCARD binds 113414673 [CASP1].
* PYCARD activates 113414673 [CASP1].
* Calcium cation activates CASR/GPRC6A.
* CASR/GPRC6A activates PLCB2/PLCB4/PLCB1.
* PLCB2/PLCB4/PLCB1 activates D-myo-Inositol 1,4,5-trisphosphate.
* D-myo-Inositol 1,4,5-trisphosphate activates ITPR1 group (ITPR1, ITPR2, ITPR3, 113419002 [ITPR3]).
* ITPR1 group activates Calcium cation.
* Calcium cation activates 113429750 [NLRP3]/113430217 [NLRP3].
* RNASEL activates DHX33.
* NEK7 activates 113429750 [NLRP3]/113430217 [NLRP3].
* BRCC3 activates 113429750 [NLRP3]/113430217 [NLRP3].
* TLR4 activates TICAM1 and MYD88.
* TICAM1 activates IRF3/IRF7.
* MYD88 activates IRAK4.
* IRAK4 binds TRAF6.
* IRAK4 activates IKBKG.
* NFKBIA/NFKBIB activates NFKB1 by dissociation.
* NFKB1 activates 113429750 [NLRP3]/113430217 [NLRP3].
* TRAF6 binds IKBKG.
* 113420402 [IFNA] group activates IFNAR1.
* IFNAR1 activates JAK1 and TYK2.
* JAK1 binds TYK2.
* JAK1 activates STAT1/STAT2.
* NAMPT activates CYBB.
* CYBB binds CYBA.
* L-Homocysteine activates CYBB.
* RIPK1/RIPK3 activates DNM1L/113417669 [DNM1L].
* TXNIP binds TXN2/113415040 [TXN].
* TXNIP activates 113429750 [NLRP3]/113430217 [NLRP3].
* SUGT1 activates 113429750 [NLRP3]/113430217 [NLRP3].
* SUGT1 binds HSP90AA1/HSP90AB1.
* HSP90AA1/HSP90AB1 binds 113429750 [NLRP3]/113430217 [NLRP3].
* Nitric oxide inhibits 113429750 [NLRP3]/113430217 [NLRP3].
* NAIP activates NLRC4.
* NLRC4 binds PYCARD.
* NLRP6/113427783 [NLRP12] binds PYCARD.
* 113414673 [CASP1] activates IL1B and 113420918 [IL18].
* NLRP6/113427783 [NLRP12] inhibits NFKB1.
* RHOA/113422967 [RHOA] activates PKN1/PKN2.
* PRKCD activates NLRC4 by phosphorylation.
* TBK1 activates IRF3/IRF7 and NFKB1.
* NFKB1 activates 113420402 [IFNA] group.

## Genes
* RNASEL (113413171): 2-5A-dependent ribonuclease [K01165]
* CTSB (113424355): cathepsin B [K01363; EC 3.4.22.1]
* 113414673: caspase-1-like [K01370; EC 3.4.22.36]
* BCL2 (113417136): apoptosis regulator Bcl-2 isoform X1 [K02161]
* FADD (113410258): FAS-associated death domain protein [K02373]
* NFKB1 (113415345): nuclear factor NF-kappa-B p105 subunit [K02580]
* NFKBIB (113425834): NF-kappa-B inhibitor beta [K02581]
* RIPK1 (113417994): receptor-interacting serine/threonine-protein kinase 1 isoform X1 [K02861; EC 2.7.11.1]
* TNF (113424585): tumor necrosis factor [K03156]
* TRAF2 (113424253): TNF receptor-associated factor 2 [K03173; EC 2.3.2.27]
* TRAF3 (113420338): TNF receptor-associated factor 3 isoform X1 [K03174]
* TRAF6 (113410230): TNF receptor-associated factor 6 [K03175; EC 2.3.2.27]
* PANX1 (113420111): pannexin-1 [K03443]
* NAMPT (113418402): nicotinamide phosphoribosyltransferase [K03462; EC 2.4.2.12]
* 113415040: thioredoxin [K03671]
* TXN2 (113432766): thioredoxin [K03671]
* HSP90AA1 (113420334): molecular chaperone HtpG [K04079]
* HSP90AB1 (113421050): molecular chaperone HtpG [K04079]
* 113421765: mitogen-activated protein kinase 1-like [K04371; EC 2.7.11.24]
* MAPK1 (113424609): mitogen-activated protein kinase 1 [K04371; EC 2.7.11.24]
* TAB1 (113432712): TGF-beta-activated kinase 1 and MAP3K7-binding protein 1 [K04403]
* TAB2 (113411242): TGF-beta-activated kinase 1 and MAP3K7-binding protein 2 [K04404]
* MAP3K7 (113411493): mitogen-activated protein kinase kinase kinase 7 isoform X1 [K04427; EC 2.7.11.25]
* MAPK10 (113422608): mitogen-activated protein kinase 10 isoform X1 [K04440; EC 2.7.11.24]
* MAPK9 (113424757): mitogen-activated protein kinase 9 isoform X1 [K04440; EC 2.7.11.24]
* MAPK8 (113426188): mitogen-activated protein kinase 8 isoform X1 [K04440; EC 2.7.11.24]
* MAPK12 (113413033): mitogen-activated protein kinase 12 isoform X1 [K04441; EC 2.7.11.24]
* MAPK11 (113413034): mitogen-activated protein kinase 11 [K04441; EC 2.7.11.24]
* MAPK13 (113418781): mitogen-activated protein kinase 13-like [K04441; EC 2.7.11.24]
* MAPK14 (113418784): mitogen-activated protein kinase 14 isoform X1 [K04441; EC 2.7.11.24]
* 113418976: mitogen-activated protein kinase 14 isoform X1 [K04441; EC 2.7.11.24]
* 113418977: mitogen-activated protein kinase 13-like [K04441; EC 2.7.11.24]
* JUN (113411064): transcription factor AP-1 [K04448]
* CHUK (113425188): inhibitor of nuclear factor kappa-B kinase subunit alpha [K04467; EC 2.7.11.10]
* RHOA (113415769): transforming protein RhoA [K04513]
* 113422967: transforming protein RhoA-like [K04513]
* IL1B (113423381): interleukin-1 beta [K04519]
* BCL2L1 (113431457): bcl-2-like protein 1 [K04570]
* CASR (113417239): calcium-sensing receptor [K04612]
* GPRC6A (113411107): G protein-coupled receptor family C group 6 member A [K04622]
* XIAP (113416733): E3 ubiquitin-protein ligase XIAP isoform X1 [K04725; EC 2.3.2.27]
* MYD88 (113419506): myeloid differentiation primary response protein MyD88 [K04729]
* IRAK4 (113412310): interleukin-1 receptor-associated kinase 4 isoform X1 [K04733; EC 2.7.11.1]
* NFKBIA (113410076): NF-kappa-B inhibitor alpha [K04734]
* ITPR1 (113419479): inositol 1,4,5-trisphosphate receptor type 1 isoform X1 [K04958]
* ITPR2 (113412319): inositol 1,4,5-trisphosphate receptor type 2 isoform X1 [K04959]
* ITPR3 (113418756): inositol 1,4,5-trisphosphate receptor type 3 [K04960]
* 113419002: inositol 1,4,5-trisphosphate receptor type 3 isoform X1 [K04960]
* 113426807: transient receptor potential cation channel subfamily V member 2-like [K04971]
* 113426808: transient receptor potential cation channel subfamily V member 2-like [K04971]
* TRPM2 (113412254): transient receptor potential cation channel subfamily M member 2 [K04977; EC 3.6.1.13]
* TRPM7 (113418278): transient receptor potential cation channel subfamily M member 7 [K04982; EC 2.7.11.1]
* IFNAR1 (113409758): interferon receptor 1 [K05130]
* IL6 (113418902): interleukin-6 [K05405]
* TBK1 (113412281): serine/threonine-protein kinase TBK1 isoform X1 [K05410; EC 2.7.11.10]
* IRF3 (113413424): interferon regulatory factor 3 isoform X1 [K05411]
* 113420402: interferon alpha [K05414]
* 113430413: interferon alpha [K05414]
* 113430433: interferon alpha [K05414]
* 113430434: interferon alpha [K05414]
* 113430553: interferon alpha [K05414]
* 113420918: interleukin 18 [K05482]
* 113417917: C-X-C motif chemokine 1/2/3 [K05505]
* TICAM1 (113425931): TIR domain-containing adapter molecule 1 [K05842]
* PLCB2 (113409982): 1-phosphatidylinositol 4,5-bisphosphate phosphodiesterase beta-2 [K05858; EC 3.1.4.11]
* PLCB4 (113412729): 1-phosphatidylinositol 4,5-bisphosphate phosphodiesterase beta-4 isoform X1 [K05858; EC 3.1.4.11]
* PLCB1 (113412730): 1-phosphatidylinositol 4,5-bisphosphate phosphodiesterase beta-1 isoform X1 [K05858; EC 3.1.4.11]
* VDAC1 (113425261): voltage-dependent anion-selective channel protein 1 [K05862]
* PRKCD (113420561): protein kinase C delta type [K06068; EC 2.7.11.13]
* PKN1 (113418183): serine/threonine-protein kinase N1 isoform X1 [K06071; EC 2.7.11.13]
* YWHAE (113426562): 14-3-3 protein epsilon [K06630]
* IKBKB (113427675): LOW QUALITY PROTEIN: inhibitor of nuclear factor kappa-B kinase subunit beta [K07209; EC 2.7.11.10]
* IKBKG (113417663): NF-kappa-B essential modulator isoform X1 [K07210]
* CYBA (113424544): cytochrome b-245, alpha polypeptide [K08009]
* ATG12 (113415852): ubiquitin-like protein ATG12 [K08336]
* ATG5 (113411517): autophagy protein 5 [K08339]
* GABARAPL1 (113417224): GABA(A) receptor-associated protein [K08341]
* GABARAPL2 (113423476): GABA(A) receptor-associated protein [K08341]
* GABARAP (113427884): GABA(A) receptor-associated protein [K08341]
* GABARAP (113429609): GABA(A) receptor-associated protein [K08341]
* NOD1 (113424503): nucleotide-binding oligomerization domain-containing protein 1 [K08727]
* 113426019: receptor-interacting serine/threonine-protein kinase 2-like [K08846; EC 2.7.11.1]
* RIPK2 (113428568): receptor-interacting serine/threonine-protein kinase 2 [K08846; EC 2.7.11.1]
* RIPK3 (113425501): receptor-interacting serine/threonine-protein kinase 3-like [K08847; EC 2.7.11.1]
* IRF7 (113412511): interferon regulatory factor 7 isoform X1 [K09447]
* TRAF5 (113422230): TNF receptor-associated factor 5 [K09849]
* 113420044: interleukin 8 [K10030]
* 113420048: interleukin 8 [K10030]
* TLR4 (113426496): toll-like receptor 4 [K10160]
* MAP1LC3C (113413231): microtubule-associated proteins 1A/1B light chain 3C [K10435]
* 113416109: microtubule-associated proteins 1A/1B light chain 3C-like [K10435]
* MAP1LC3A (113421359): microtubule-associated proteins 1A/1B light chain 3A [K10435]
* MAP1LC3B (113424548): microtubule-associated proteins 1A/1B light chain 3B [K10435]
* SHARPIN (113425129): sharpin [K10630; EC 2.3.2.31]
* RBCK1 (113428275): ranBP-type and C3HC4-type zinc finger-containing protein 1-like [K10630; EC 2.3.2.31]
* JAK1 (113411084): tyrosine-protein kinase JAK1 [K11217; EC 2.7.10.2]
* TYK2 (113426532): non-receptor tyrosine-protein kinase TYK2 isoform X1 [K11219; EC 2.7.10.2]
* STAT1 (113412400): signal transducer and activator of transcription 1-alpha/beta [K11220]
* STAT2 (113420192): signal transducer and activator of transcription 2 isoform X1 [K11221]
* TNFAIP3 (113411210): tumor necrosis factor alpha-induced protein 3 [K11859; EC 3.4.19.12]
* BRCC3 (113416666): lys-63-specific deubiquitinase BRCC36 [K11864; EC 3.4.19.-]
* 113429378: E3 ubiquitin-protein ligase RNF31-like [K11974; EC 2.3.2.31]
* 113414557: C-C motif chemokine 5 [K12499]
* 113429214: C-C motif chemokine 5 [K12499]
* 113429219: C-C motif chemokine 5 [K12499]
* TANK (113416503): TRAF family member-associated NF-kappa-B activator [K12650]
* TANK (113416557): TRAF family member-associated NF-kappa-B activator [K12650]
* NLRX1 (113425722): NLR family member X1 [K12653]
* 113430781: thyroid receptor-interacting protein 6 [K12792]
* TAB3 (113420477): TAK1-binding protein 3 [K12793]
* CARD9 (113427402): caspase recruitment domain-containing protein 9 [K12794]
* SUGT1 (113419792): suppressor of G2 allele of SKP1 [K12795]
* ERBIN (113413931): erbb2-interacting protein [K12796]
* PYCARD (113422486): apoptosis-associated speck-like protein containing a CARD isoform X1 [K12799]
* 113429750: NACHT, LRR and PYD domains-containing protein 3-like [K12800]
* 113430217: NACHT, LRR and PYD domains-containing protein 12-like [K12800]
* PSTPIP1 (113423239): proline-serine-threonine phosphatase interacting protein 1 [K12804]
* NLRC4 (113420699): NLR family CARD domain-containing protein 4 [K12805]
* NAIP (113428772): baculoviral IAP repeat-containing protein 1-like [K12807]
* 113425762: 2'-5'-oligoadenylate synthase 1A-like isoform X1 [K14216; EC 2.7.7.84]
* VDAC2 (113416370): voltage-dependent anion-selective channel protein 2 [K15040]
* VDAC3 (113427674): voltage-dependent anion-selective channel protein 3 isoform X1 [K15041]
* 113417299: baculoviral IAP repeat-containing protein 3-like [K16060]
* 113417669: dynamin-1-like protein isoform X1 [K17065; EC 3.6.5.5]
* DNM1L (113432854): dynamin-1-like protein isoform X1 [K17065; EC 3.6.5.5]
* DHX33 (113415146): ATP-dependent RNA helicase DHX33 [K17820; EC 5.6.2.6]
* ATG16L1 (113423099): autophagy-related protein 16-1 [K17890]
* MCU (113421021): calcium uniporter protein, mitochondrial isoform X1 [K20858]
* NLRP6 (113424567): NACHT, LRR and PYD domains-containing protein 12 [K20865]
* 113427783: NACHT, LRR and PYD domains-containing protein 12 [K20865]
* NEK7 (113414733): serine/threonine-protein kinase Nek7 isoform X1 [K20876; EC 2.7.11.34]
* 113421160: guanylate-binding protein 1/3/4/7 [K20899]
* ANTXR2 (113417853): anthrax toxin receptor [K20909]
* ANTXR1 (113427781): anthrax toxin receptor [K20909]
* TXNIP (113425416): thioredoxin-interacting protein [K20910]
* TP53BP1 (113423315): tumor suppressor p53-binding protein 1 [K20915]
* MFN1 (113411573): mitofusin 1 [K21356; EC 3.6.5.-]
* CYBB (113424468): NADPH oxidase 2 [K21421; EC 1.-.-.-]
* PKN2 (113416321): serine/threonine-protein kinase N2 [K23691; EC 2.7.11.13]

This pathway is NOD-like receptor signaling pathway - Notechis scutatus (mainland tiger snake).
KEGG pathway nss04621
Class: Organismal Systems > Immune system
